A KEGG organism pathway
Organism: Xanthomonas hawaiiensis (Prokaryotes > Bacteria > other Gammaproteobacteria > Xanthomonas)
The steps and any description are KEGG's general ones. This genome's genes are matched to them by orthology.
Only part of this genome's gene assignments is listed here.

## Interactions and regulation (reference wiring, genes placed by orthology)
Key: -> activation, -| inhibition, => induced expression, =| repressed expression, --- binding, -+- dissociation, ..> indirect effect, -/- lost interaction, ... state change.
ptsP -> ptsP (phosphorylation)
pfkB is linked to beta-D-Fructose 1,6-bisphosphate (relation type not given)

## Genes
pfkB (PG878_12310): 1-phosphofructokinase [K00882; EC 2.7.1.56]
ptsP (PG878_07160): phosphoenolpyruvate-protein phosphotransferase (PTS system enzyme I) [K08483; EC 2.7.3.9]
ptsP (PG878_12305): multiphosphoryl transfer protein [K23993; EC 2.7.3.9, 2.7.1.202]

This pathway is Phosphotransferase system (PTS) - Xanthomonas hawaiiensis.
KEGG pathway xha02060
Class: Environmental Information Processing > Membrane transport
